DNA replication in Chelatococcus caeni

Class: Genetic information processing. Proteins placed by automatic annotation (unreviewed entries).

Member: ribonucleoside-diphosphate reductase (EC 1.17.4.1). Genes: GGR16_001217 (A0A840BS13), GGR16_001218 (A0A840BWZ2)
  a 2'-deoxyribonucleoside 5'-diphosphate + [thioredoxin]-disulfide + H2O = a ribonucleoside 5'-diphosphate + [thioredoxin]-dithiol [RHEA:23252]
